Trichuris-muris-Bay-2023-iTMU798 (StochasticBiology/MROs): Nucleotides
Organism: Trichuris muris
20 reactions and 32 genes.
The model file names no subsystems; reactions are grouped by the subsystem or pathway that their identifiers have in BiGG, VMH, KEGG or MetaCyc, so a group may be only a fragment of its pathway.

- H2O + 3',5'-cyclic AMP → AMP + H(+) in the cytosol. RHEA:25277 (EC 3.1.4.53), encoded by TMUE_3000013474. Rhea 25277; KEGG R00191; MetaNetX MNXR95886.
- ATP + sulfate + H(+) ⇌ adenosine 5'-phosphosulfate + diphosphate in the cytosol. RHEA:18133 (EC 2.7.7.4), encoded by TMUE_3000012731. Rhea 18133; KEGG R00529; MetaNetX MNXR104240.
- 2 H2O + ATP → AMP + 2 phosphate + 2 H(+) in the cytosol. RHEA:20988 (EC 3.6.1.5, 3.6.1.6, 3.6.1.42), encoded by TMUE_2000010427 or TMUE_3000013452 or TMUE_3000013369. Rhea 20988; KEGG R00085; MetaNetX MNXR96128.
- H2O + GDP → GMP + phosphate + H(+) in the cytosol. RHEA:22156 (EC 3.6.1.6, 3.6.1.42), encoded by TMUE_1000005191 or TMUE_2000010427 or TMUE_0000002218. Rhea 22156; KEGG R00328; MetaNetX MNXR101928.
- ATP + GMP ⇌ ADP + GDP in the cytosol. RHEA:20780 (EC 2.7.4.8), encoded by no_gene_association. Rhea 20780; KEGG R00332; MetaNetX MNXR100144.
- H2O + 3',5'-cyclic GMP → GMP + H(+) in the cytosol. RHEA:16957 (EC 3.1.4.35), encoded by TMUE_1000004108 or TMUE_0000001708 or TMUE_3000011981 or TMUE_2000010242. Rhea 16957; KEGG R01234; MetaNetX MNXR100078.
- H2O + adenosine + H(+) → inosine + NH4(+) in the cytosol. RHEA:24408 (EC 3.5.4.4), encoded by TMUE_3000011198 or TMUE_3000014306. Rhea 24408; KEGG R01560; MetaNetX MNXR95432.
- H2O + AMP + H(+) → IMP + NH4(+) in the cytosol. RHEA:14777 (EC 3.5.4.6, 3.5.4.17), encoded by TMUE_3000014223. Rhea 14777; KEGG R00181; MetaNetX MNXR95824.
- IMP + phosphate + H(+) ⇌ H2O + IDP in the cytosol. RHEA:35207 (EC 3.6.1.6, 3.6.1.64), encoded by TMUE_1000005191 or TMUE_2000010427 or TMUE_0000002218. Rhea 35207; KEGG R00961; MetaNetX MNXR100807.
- ATP + IDP ⇌ ITP + ADP in the cytosol. RHEA:30347 (EC 2.7.4.6), encoded by TMUE_2000006187. Rhea 30347; KEGG R00722; MetaNetX MNXR101941.
- H2O + GTP → GDP + phosphate + H(+) in the cytosol. RHEA:19669 (EC 3.6.5.1, 3.6.5.2, 3.6.5.3, 3.6.5.4, 3.6.5.5, 3.6.5.6, 3.6.5.n1), encoded by TMUE_3000012579 or TMUE_3000013432 or TMUE_2000006971 or TMUE_0000001053. Rhea 19669; KEGG R00335; MetaNetX MNXR102043.
- H2O + GTP → GDP + phosphate + H(+) in the mitochondria. RHEA:19669 (EC 3.6.5.1, 3.6.5.2, 3.6.5.3, 3.6.5.4, 3.6.5.5, 3.6.5.6, 3.6.5.n1), encoded by TMUE_3000012579 or TMUE_3000013432 or TMUE_2000006971 or TMUE_0000001053. Rhea 19669; KEGG R00335; MetaNetX MNXR102043.
- ADP + dCDP ⇌ ATP + dCMP in the cytosol. RHEA:25094 (EC 2.7.4.14, 2.7.4.25), encoded by TMUE_1000005072. Rhea 25094; KEGG R01665; MetaNetX MNXR97056.
- ATP + UMP ⇌ ADP + UDP in the cytosol. RHEA:24400 (EC 2.7.4.14, 2.7.4.22), encoded by TMUE_1000005072. Rhea 24400; KEGG R00158; MetaNetX MNXR105118.
- NADPH + thioredoxin disulfide + H(+) → thioredoxin + NADP(+) in the cytosol. RHEA:20345 (EC 1.8.1.9), encoded by TMUE_3000013500. Rhea 20345; KEGG R02016; MetaNetX MNXR104766.
- NADPH + thioredoxin disulfide + H(+) → thioredoxin + NADP(+) in the mitochondria. RHEA:20345 (EC 1.8.1.9), encoded by TMUE_2000006213. Rhea 20345; KEGG R02016; MetaNetX MNXR104766.
- ATP + cytidine → ADP + CMP + H(+) in the cytosol. RHEA:24674 (EC 2.7.1.48, 2.7.1.213), encoded by TMUE_0000001909 or TMUE_3000014533 or TMUE_3000014507. Rhea 24674; KEGG R00513; MetaNetX MNXR97039.
- H2O + UMP → uridine + phosphate in the cytosol. RHEA:29359 (EC 3.1.3.5), encoded by TMUE_1000005799 or TMUE_1000005800 or TMUE_0000000462 or TMUE_0000000463 or TMUE_2000008210. Rhea 29359; KEGG R00963; MetaNetX MNXR102032.
- ATP + dUMP ⇌ ADP + dUDP in the cytosol. RHEA:30655 (EC 2.7.4.9), encoded by TMUE_1000002623. Rhea 30655; KEGG R02098; MetaNetX MNXR105160.
- ATP + cytidine → ADP + CMP + H(+) in the mitochondria. RHEA:24674 (EC 2.7.1.48, 2.7.1.213), encoded by TMUE_0000001909 or TMUE_3000014533 or TMUE_3000014507. Rhea 24674; KEGG R00513; MetaNetX MNXR97039.

Genes: TMUE_3000013474, TMUE_1000005191, TMUE_2000010427, TMUE_0000002218, TMUE_3000012731, TMUE_3000013452, TMUE_3000013369, TMUE_1000004108, TMUE_0000001708, TMUE_3000011981, TMUE_2000010242, TMUE_3000011198, TMUE_3000014306, TMUE_3000014223, TMUE_3000012579, TMUE_3000013432, TMUE_2000006971, TMUE_0000001053, TMUE_2000006187, no_gene_association, TMUE_1000005072, TMUE_3000013500, TMUE_2000006213, TMUE_0000001909, TMUE_3000014533, TMUE_3000014507, TMUE_1000005799, TMUE_1000005800, TMUE_0000000462, TMUE_0000000463, TMUE_2000008210, TMUE_1000002623